L-lysine biosynthesis via DAP pathway in Gracilibacillus orientalis

Class: Amino-acid biosynthesis. Proteins placed by automatic annotation (unreviewed entries).

Sub-pathway: (S)-tetrahydrodipicolinate from L-aspartate
Step 1 of 4: aspartate kinase (EC 2.7.2.4). Genes: SAMN04487943_104214 (A0A1I4KXN9), SAMN04487943_11318 (A0A1I4PU18)
  L-aspartate + ATP = 4-phospho-L-aspartate + ADP [RHEA:23776]
Step 2 of 4: aspartate-semialdehyde dehydrogenase (EC 1.2.1.11). Genes: asd (SAMN04487943_11319, A0A1I4PU84)
  L-aspartate 4-semialdehyde + phosphate + NADP(+) = 4-phospho-L-aspartate + NADPH + H(+) [RHEA:24284]
Step 3 of 4: 4-hydroxy-tetrahydrodipicolinate synthase (EC 4.3.3.7). Genes: dapA (SAMN04487943_104401, A0A1I4L6Q7), dapA (SAMN04487943_11317, A0A1I4PU55)
  L-aspartate 4-semialdehyde + pyruvate = (2S,4S)-4-hydroxy-2,3,4,5-tetrahydrodipicolinate + H2O + H(+) [RHEA:34171]
Step 4 of 4: 4-hydroxy-tetrahydrodipicolinate reductase (EC 1.17.1.8). Genes: dapB (SAMN04487943_104316, A0A1I4L307)
  (S)-2,3,4,5-tetrahydrodipicolinate + NAD(+) + H2O = (2S,4S)-4-hydroxy-2,3,4,5-tetrahydrodipicolinate + NADH + H(+) [RHEA:35323]
  (S)-2,3,4,5-tetrahydrodipicolinate + NADP(+) + H2O = (2S,4S)-4-hydroxy-2,3,4,5-tetrahydrodipicolinate + NADPH + H(+) [RHEA:35331]

Sub-pathway: LL-2,6-diaminopimelate from (S)-tetrahydrodipicolinate (acetylase route)
Step 1 of 3: tetrahydrodipicolinate N-acetyltransferase (EC 2.3.1.89). Genes: dapH (SAMN04487943_106182, A0A1I4ME38)
  (S)-2,3,4,5-tetrahydrodipicolinate + acetyl-CoA + H2O = L-2-acetamido-6-oxoheptanedioate + CoA [RHEA:13085]
Step 3 of 3: N-acetyldiaminopimelate deacetylase (EC 3.5.1.47). Genes: SAMN04487943_106181 (A0A1I4MDA8)
  N-acetyl-(2S,6S)-2,6-diaminopimelate + H2O = (2S,6S)-2,6-diaminopimelate + acetate [RHEA:20405]

Sub-pathway: DL-2,6-diaminopimelate from LL-2,6-diaminopimelate
Step 1 of 1: diaminopimelate epimerase (EC 5.1.1.7). Genes: dapF (SAMN04487943_11613, A0A1I4QDY8)
  (2S,6S)-2,6-diaminopimelate = meso-2,6-diaminopimelate [RHEA:15393]

Sub-pathway: L-lysine from DL-2,6-diaminopimelate
Step 1 of 1: diaminopimelate decarboxylase (EC 4.1.1.20). Genes: lysA (SAMN04487943_104250, A0A1I4KZ17)
  meso-2,6-diaminopimelate + H(+) = L-lysine + CO2 [RHEA:15101]
